MapMan bin: Coenzyme metabolism > iron-sulfur cluster assembly machinery > plastidial SUF system > assembly phase
Species: Oryza sativa Kitaake
Database: MapMan bin assignment (PLAZA 5.0)
Identifier: 7.11.1.1
Parent bin: Coenzyme metabolism > iron-sulfur cluster assembly machinery > plastidial SUF system
Child terms with annotated genes: Coenzyme metabolism > iron-sulfur cluster assembly machinery > plastidial SUF system > assembly phase > SUF-BCD scaffold complex (3); Coenzyme metabolism > iron-sulfur cluster assembly machinery > plastidial SUF system > assembly phase > SUF-SE sulfur transfer complex (3)

Coenzyme metabolism > iron-sulfur cluster assembly machinery > plastidial SUF system > assembly phase > SUF-BCD scaffold complex (3):
- OsKitaake01g018900
- OsKitaake01g387300
- OsKitaake03g166900

Coenzyme metabolism > iron-sulfur cluster assembly machinery > plastidial SUF system > assembly phase > SUF-SE sulfur transfer complex (3):
OsKitaake09g030100, OsKitaake12g098500, OsKitaake12g100200
